Gut microbiome atlas model msp_1469: One carbon pool by folate
Organism: unclassified Oscillibacter (metagenomic species pangenome msp_1469)
8 reactions.
The model file names no subsystems; reactions are grouped by the subsystem or pathway that their identifiers have in BiGG, VMH, KEGG or MetaCyc, so a group may be only a fragment of its pathway.

- NADP + 5-10-Methylenetetrahydrofolate <=> NADPH + 5-10-Methenyltetrahydrofolate in the cytosol. 5,10-methylenetetrahydrofolate:NADP+ oxidoreductase (EC 1.5.1.5), no gene assigned.
- H2O + 5-10-Methenyltetrahydrofolate <=> H+ + 10-Formyltetrahydrofolate in the cytosol. 5,10-Methenyltetrahydrofolate 5-hydrolase(decyclizing) (EC 3.5.4.9, 6.3.4.3), no gene assigned.
- 10-Formyltetrahydrofolate + L-Methionyl-tRNA => H+ + Tetrahydrofolate + N-Formylmethionyl-tRNA in the cytosol. 10-Formyltetrahydrofolate:L-methionyl-tRNA N-formyltransferase (EC 2.1.2.9), no gene assigned.
- ATP + Formate + Tetrahydrofolate => ADP + Phosphate + 10-Formyltetrahydrofolate in the cytosol. Formate:tetrahydrofolate ligase (ADP-forming) (EC 3.5.4.9, 6.3.4.3), no gene assigned.
- 2 NAD + Tetrahydrofolate <=> 2 NADH + 2 H+ + Folate in the cytosol. 5,6,7,8-Tetrahydrofolate:NAD+ oxidoreductase (EC 1.5.1.3), no gene assigned.
- H2O + 5-10-Methenyltetrahydrofolate <=> H+ + 5-Formyltetrahydrofolate in the cytosol. S-Aminomethyldihydrolipoylprotein:(6S)-tetrahydrofolate (EC 2.1.2.10), no gene assigned.
- H2O + 5-10-Methenyltetrahydrofolate + GAR => 2 H+ + Tetrahydrofolate + N-Formyl-GAR in the cytosol. rxn03005 (EC 2.1.2.2), no gene assigned.
- NADH + H+ + 5-10-Methylenetetrahydrofolate => NAD + 5-Methyltetrahydrofolate in the cytosol. 5-methyltetrahydrofolate:NAD+ oxidoreductase (EC 1.5.1.20), no gene assigned.